EGFR downregulation

Organism: Mus musculus
Source: Reactome R-MMU-182971; GO: negative regulation of epidermal growth factor receptor signaling pathway (GO:0042059)

Inferred computationally, by protein orthology, from the curated human pathway; names of forms and residue numbers follow that pathway's proteins.

Part of: Signaling by EGFR

References, PMID: 14641021, 11283727, 15021893

Steps, following the curated links (steps without a link are placed after those that make their inputs):

1. CBL binds to GRB2
CBL + GRB2-1 → CBL:GRB2
Location: cytosol
Where:
  CBL:GRB2 = complex of CBL, GRB2-1
References, PMID: 8621719
Next: step 2
Leads on, in another pathway, to: Phosphorylated SHC1 recruits GRB2:GAB2 (in Interleukin receptor SHC signaling)

2. Localization of CBL:GRB2 to the membrane
2 CBL:GRB2 [cytosol] + EGF-like ligands:p-6Y EGFR dimer [plasma membrane] → EGF-like ligands:p-6Y-EGFR:CBL:GRB2 [plasma membrane]
Where:
  EGF-like ligands:p-6Y EGFR dimer = complex of 2 p-6Y-EGFR (Egfr), 2 EGF-like ligands
  p-6Y-EGFR (Egfr): with O4'-phospho-L-tyrosine at 1016, O4'-phospho-L-tyrosine at 1069, O4'-phospho-L-tyrosine at 1092, O4'-phospho-L-tyrosine at 1110, O4'-phospho-L-tyrosine at 1172, O4'-phospho-L-tyrosine at 1197
  EGF-like ligands = any of EGF(971-1023), TGFA(40-89), AREG, EPGN(23-154), BTC(32-111), EREG(63-108), Hbegf(63-148)
  EGF-like ligands:p-6Y-EGFR:CBL:GRB2 = complex of 2 CBL:GRB2, EGF-like ligands:p-6Y EGFR dimer
References, PMID: 11823423
Follows, from another pathway: EGFR autophosphorylation (in Signaling by EGFR); Phosphorylation of EGFR by SRC kinase (in Signaling by EGFR)
Next: step 3

3. Phosphorylation of CBL (EGFR:GRB2:CBL)
EGF-like ligands:p-6Y-EGFR:CBL:GRB2 [plasma membrane] + 2 ATP [cytosol] → 2 ADP [cytosol] + EGF-like ligands:p-6Y-EGFR:p-Y371-CBL:GRB2 [plasma membrane]
Catalyst: EGF-like ligands:p-6Y-EGFR:CBL:GRB2 [plasma membrane], protein tyrosine kinase activity (active unit: EGFR) (EC 2.7.10.2)
Where:
  EGF-like ligands:p-6Y-EGFR:p-Y371-CBL:GRB2 = complex of 2 p-6Y-EGFR (Egfr), 2 EGF-like ligands, 2 GRB2-1, 2 p-Y371-CBL (Cbl)
  p-Y371-CBL (Cbl): with O4'-phospho-L-tyrosine at 371
References, PMID: 15117950, 7657591
Next: step 11, step 4

4. Assembly of EGFR complex in clathrin-coated vesicles
CIN85:endophilin [cytosol] + EGF-like ligands:p-6Y-EGFR:p-Y371-CBL:GRB2 [plasma membrane] → EGF-like ligands:p-6Y-EGFR:p-Y371-CBL:GRB2:CIN85:Endophilin [plasma membrane]
Where:
  CIN85:endophilin = complex of SH3KBP1 tetramer, SH3GLs
  SH3KBP1 tetramer = complex of 4 Sh3kbp1
  SH3GLs = any of SH3GL2 dimer, SH3GL1 dimer, SH3GL3 dimer
  SH3GL2 dimer = complex of 2 SH3GL2
  SH3GL1 dimer = complex of 2 SH3GL1
  SH3GL3 dimer = complex of 2 SH3GL3
  EGF-like ligands:p-6Y-EGFR:p-Y371-CBL:GRB2:CIN85:Endophilin = complex of 2 p-6Y-EGFR (Egfr), CIN85:endophilin, 2 EGF-like ligands, 2 GRB2-1, 2 p-Y371-CBL (Cbl)
References, PMID: 11894095
Next: step 5, step 8

5. Beta-Pix pushes CIN85 away from CBL
EGF-like ligands:p-6Y-EGFR:p-Y371-CBL:GRB2:CIN85:Endophilin [plasma membrane] + 2 Beta-Pix:CDC42:GTP [cytosol] → EGF:p-6Y-EGFR:CBL:Beta-Pix:CDC42:GTP:CIN85 [plasma membrane]
Where:
  Beta-Pix:CDC42:GTP = complex of Cdc42:GTP, Arhgef7
  Cdc42:GTP = complex of GTP, Cdc42
  EGF:p-6Y-EGFR:CBL:Beta-Pix:CDC42:GTP:CIN85 = complex of EGF-like ligands:p-6Y-EGFR:p-Y371-CBL:GRB2:CIN85:Endophilin, 2 Beta-Pix:CDC42:GTP
References, PMID: 16407834
Next: step 6

6. CIN85 dissociates from EGF:p-6Y-EGFR:CBL:Beta-Pix:CDC42:GTP:CIN85
EGF:p-6Y-EGFR:CBL:Beta-Pix:CDC42:GTP:CIN85 [plasma membrane] → CIN85:endophilin [cytosol] + EGF:p-6Y-EGFR:CBL:Beta-Pix:CDC42:GTP [plasma membrane]
Where:
  EGF:p-6Y-EGFR:CBL:Beta-Pix:CDC42:GTP = complex of EGF-like ligands:p-6Y-EGFR:p-Y371-CBL:GRB2, 2 Beta-Pix:CDC42:GTP
References, PMID: 16407834
Next: step 7

7. CBL escapes CDC42-mediated inhibition by down-regulating the adaptor molecule Beta-Pix
EGF:p-6Y-EGFR:CBL:Beta-Pix:CDC42:GTP [plasma membrane] + 2 ubiquitin [cytosol] → EGF-like ligands:p-6Y-EGFR:CBL:GRB2 [plasma membrane] + 2 Ub-Beta-Pix:CDC42:GTP [cytosol]
Catalyst: EGF:p-6Y-EGFR:CBL:Beta-Pix:CDC42:GTP [plasma membrane], ubiquitin-protein transferase activity (active unit: p-Y371-CBL (Cbl)) (EC 6.3.2.19)
Where:
  ubiquitin = any of Ubiquitin (Uba52), Ubiquitin (Ubb 1), Ubiquitin (Pps27a) (Rps27a), Rps27a(77-152), Ubiquitin (Ubc 1), Ubiquitin (Ubc 2), Ubiquitin (Ubc 3), Ubiquitin related 1 (Ubc r1), Ubiquitin (Ubc 4), Ubiquitin (Ubc 5), Ubiquitin (Ubc 6), Ubiquitin (Ubc 7), Ubiquitin (Ubc 8)
  Ub-Beta-Pix:CDC42:GTP = complex of Cdc42:GTP, ubiquitin, Arhgef7
References, PMID: 16407834
Next: step 3

8. EGFR binds EPS15, EPN1, EPS15L1
EGF-like ligands:p-6Y-EGFR:p-Y371-CBL:GRB2:CIN85:Endophilin [plasma membrane] + EPS15:HGS:STAM [cytosol] + EPN1 [plasma membrane] + Eps15l1 [plasma membrane] + PIP2 [plasma membrane] → EGF-like ligands:p-6Y-EGFR:p-Y371-CBL:GRB2:CIN85:Endophilin:EPN1:EPS15L1:EPS15:HGS:STAM [plasma membrane]
Where:
  EPS15:HGS:STAM = complex of STAM, EPS15, HGS
  STAM = any of STAM, STAM2
  PIP2 = 1-phosphatidyl-1D-myo-inositol 4,5-bisphosphate(5-)
  EGF-like ligands:p-6Y-EGFR:p-Y371-CBL:GRB2:CIN85:Endophilin:EPN1:EPS15L1:EPS15:HGS:STAM = complex of EGF-like ligands:p-6Y-EGFR:p-Y371-CBL:GRB2:CIN85:Endophilin, EPN1, Eps15l1, EPS15:HGS:STAM, PIP2
References, PMID: 10652316, 10953014, 15701692, 19054389, 19814798, 14985334
Next: step 9

9. EGFR phosphorylates EPS15
ATP [cytosol] + EGF-like ligands:p-6Y-EGFR:p-Y371-CBL:GRB2:CIN85:Endophilin:EPN1:EPS15L1:EPS15:HGS:STAM [plasma membrane] → ADP [cytosol] + EGF-like ligands:p-6Y-EGFR:p-Y371-CBL:GRB2:CIN85:Endophilin:EPN1:EPS15L1:p-EPS15:HGS:STAM [plasma membrane]
Catalyst: EGF-like ligands:p-6Y-EGFR:p-Y371-CBL:GRB2:CIN85:Endophilin:EPN1:EPS15L1:EPS15:HGS:STAM [plasma membrane], protein tyrosine kinase activity (active unit: EGFR) (EC 2.7.10.2)
Where:
  EGF-like ligands:p-6Y-EGFR:p-Y371-CBL:GRB2:CIN85:Endophilin:EPN1:EPS15L1:p-EPS15:HGS:STAM = complex of EGF-like ligands:p-6Y-EGFR:p-Y371-CBL:GRB2:CIN85:Endophilin, p-Eps15:HGS:STAM, EPN1, Eps15l1, PIP2
  p-Eps15:HGS:STAM = complex of STAM, HGS, p-Y849 EPS15 (Eps15)
  p-Y849 EPS15 (Eps15): with O4'-phospho-L-tyrosine at 849
References, PMID: 15465819, 25263444, 10953014, 19814798
Next: step 10

10. PTPN3 dephosphorylates EPS15
H2O [cytosol] + EGF-like ligands:p-6Y-EGFR:p-Y371-CBL:GRB2:CIN85:Endophilin:EPN1:EPS15L1:p-EPS15:HGS:STAM [plasma membrane] → EGF-like ligands:p-6Y-EGFR:p-Y371-CBL:GRB2:CIN85:Endophilin:EPN1:EPS15L1:EPS15:HGS:STAM [plasma membrane] + Pi [cytosol]
Catalyst: PTPN3 [plasma membrane], protein tyrosine phosphatase activity (EC 3.1.3.48)
References, PMID: 25263444, 19814798

11. Ubiquitination of stimulated EGFR (CBL:GRB2)
EGF-like ligands:p-6Y-EGFR:p-Y371-CBL:GRB2 [plasma membrane] + 2 ubiquitin [cytosol] → EGF-like ligands:Ub-p-6Y-EGFR:p-Y371-CBL:GRB2 [plasma membrane]
Catalyst: EGF-like ligands:p-6Y-EGFR:p-Y371-CBL:GRB2 [plasma membrane], ubiquitin protein ligase activity (active unit: p-Y371-CBL (Cbl)) (EC 2.3.2.-)
Negative regulators: PTPRK [plasma membrane]
Where:
  EGF-like ligands:Ub-p-6Y-EGFR:p-Y371-CBL:GRB2 = complex of 2 p-6Y-EGFR (Egfr), 2 EGF-like ligands, 2 ubiquitin, 2 p-Y371-CBL:GRB2
  p-Y371-CBL:GRB2 = complex of GRB2-1, p-Y371-CBL (Cbl)
References, PMID: 10514377, 15021893

12. Binding of CBL to EGFR
2 CBL [cytosol] + EGF-like ligands:p-6Y EGFR dimer [plasma membrane] → EGF-like ligands:p-6Y-EGFR:CBL [plasma membrane]
Where:
  EGF-like ligands:p-6Y-EGFR:CBL = complex of 2 CBL, EGF-like ligands:p-6Y EGFR dimer
References, PMID: 15475003
Follows, from another pathway: EGFR autophosphorylation (in Signaling by EGFR); Phosphorylation of EGFR by SRC kinase (in Signaling by EGFR)
Next: step 13

13. Phosphorylation of CBL (EGFR:CBL)
2 ATP [cytosol] + EGF-like ligands:p-6Y-EGFR:CBL [plasma membrane] → EGF-like ligands:p-6Y-EGFR:p-Y371-CBL [plasma membrane] + 2 ADP [cytosol]
Catalyst: EGF-like ligands:p-6Y-EGFR:CBL [plasma membrane], protein tyrosine kinase activity (active unit: EGFR) (EC 2.7.10.2)
Where:
  EGF-like ligands:p-6Y-EGFR:p-Y371-CBL = complex of 2 p-6Y-EGFR (Egfr), 2 EGF-like ligands, 2 p-Y371-CBL (Cbl)
References, PMID: 15117950, 7657591
Next: step 17, step 14, step 18

14. EGFR non-clathrin mediated endocytosis
EGF-like ligands:p-6Y-EGFR:p-Y371-CBL [plasma membrane] + CIN85:endophilin [cytosol] + EPN1 [plasma membrane] + EPS15:HGS:STAM [cytosol] + Eps15l1 [plasma membrane] → EGF-like ligands:p-6Y-EGFR:p-Y371-CBL:CIN85:Endophilin:Epsin:Eps15L1:Eps15 [plasma membrane]
Where:
  EGF-like ligands:p-6Y-EGFR:p-Y371-CBL:CIN85:Endophilin:Epsin:Eps15L1:Eps15 = complex of EGF-like ligands:p-6Y-EGFR:p-Y371-CBL, CIN85:endophilin, EPN1, EPS15:HGS:STAM, Eps15l1
References, PMID: 15701692, 12072436
Next: step 15, step 16

15. Sprouty sequesters CBL away from active EGFR
SPRY1/2 + EGF-like ligands:p-6Y-EGFR:p-Y371-CBL:CIN85:Endophilin:Epsin:Eps15L1:Eps15 → EGF-like ligands:p-6Y-EGFR:p-Y371-CBL:CIN85:SPRY1/2:Endophilin:Epsin:Eps15L1:EPS15
Location: plasma membrane
Where:
  SPRY1/2 = any of SPRY1, SPRY2
  EGF-like ligands:p-6Y-EGFR:p-Y371-CBL:CIN85:SPRY1/2:Endophilin:Epsin:Eps15L1:EPS15 = complex of SPRY1/2, EGF-like ligands:p-6Y-EGFR:p-Y371-CBL:CIN85:Endophilin:Epsin:Eps15L1:Eps15
References, PMID: 15962011

16. CBL-mediated ubiquitination of CIN85
EGF-like ligands:p-6Y-EGFR:p-Y371-CBL:CIN85:Endophilin:Epsin:Eps15L1:Eps15 [plasma membrane] + ubiquitin [cytosol] → EGF-like ligands:p-6Y-EGFR:p-Y371-CBL:Ub-CIN85:Endophilin:Epsin:Eps15L1:Eps15 [plasma membrane]
Catalyst: EGF-like ligands:p-6Y-EGFR:p-Y371-CBL:CIN85:Endophilin:Epsin:Eps15L1:Eps15 [plasma membrane], ubiquitin-protein transferase activity (active unit: CBL) (EC 6.3.2.19)
Where:
  EGF-like ligands:p-6Y-EGFR:p-Y371-CBL:Ub-CIN85:Endophilin:Epsin:Eps15L1:Eps15 = complex of Ub-CIN85:endophilin, 2 p-6Y-EGFR (Egfr), 2 EGF-like ligands, EPN1, EPS15:HGS:STAM, Eps15l1, 2 p-Y371-CBL (Cbl)
  Ub-CIN85:endophilin = complex of Ub-CIN85, SH3GLs
  Ub-CIN85 = complex of 4 Sh3kbp1 {ubiquitinylated lysine}
References, PMID: 12218189

17. Ubiquitination of stimulated EGFR (CBL)
EGF-like ligands:p-6Y-EGFR:p-Y371-CBL [plasma membrane] + 2 ubiquitin [cytosol] → EGF-like ligands:Ub-p-6Y-EGFR:p-Y371-CBL [plasma membrane]
Catalyst: EGF-like ligands:p-6Y-EGFR:p-Y371-CBL [plasma membrane], ubiquitin-protein transferase activity (active unit: p-Y371-CBL (Cbl)) (EC 6.3.2.19)
Where:
  EGF-like ligands:Ub-p-6Y-EGFR:p-Y371-CBL = complex of 2 p-6Y-EGFR (Egfr), 2 EGF-like ligands, 2 ubiquitin, 2 p-Y371-CBL (Cbl)
References, PMID: 10514377, 15021893

18. CBL binds and ubiquitinates phosphorylated Sprouty
EGF-like ligands:p-6Y-EGFR:p-Y371-CBL [plasma membrane] + ubiquitin [cytosol] + SPRY1/2 [cytosol] → EGF-like ligands:p-6Y-EGFR:CBL:Ub-p-Y53/55-SPRY1/2 [plasma membrane]
Catalyst: EGF-like ligands:p-6Y-EGFR:p-Y371-CBL [plasma membrane], ubiquitin-protein transferase activity (active unit: p-Y371-CBL (Cbl)) (EC 6.3.2.19)
Where:
  EGF-like ligands:p-6Y-EGFR:CBL:Ub-p-Y53/55-SPRY1/2 = complex of Ub-p-Y53/55-SPRY1/2, EGF-like ligands:p-6Y-EGFR:CBL
  Ub-p-Y53/55-SPRY1/2 = complex of Phospho-Sprouty, ubiquitin
  Phospho-Sprouty = any of phospho-Spry1, phospho-Spry2 {O4'-phospho-L-tyrosine at 55}
  phospho-Spry1: with O4'-phospho-L-tyrosine at 53
References, PMID: 12593796

19. PTPN12 dephosphorylates EGFR at Y1172 (Y1148)
2 H2O [cytosol] + EGF:p-6Y-EGFR dimer [plasma membrane] → EGF:p-EGFR dimer dephosphorylated at Y1172 (Y1148) [plasma membrane] + 2 Pi [cytosol]
Catalyst: PTPN12 [cytosol], protein tyrosine phosphatase activity (active unit: PTPN12) (EC 3.1.3.48)
Where:
  EGF:p-6Y-EGFR dimer = complex of 2 EGF:p-6Y-EGFR
  EGF:p-6Y-EGFR = complex of p-6Y-EGFR (Egfr), EGF(971-1023)
  EGF:p-EGFR dimer dephosphorylated at Y1172 (Y1148) = complex of 2 EGF:p-Y1016,Y1069,Y1092,Y1110,Y1197-EGFR
  EGF:p-Y1016,Y1069,Y1092,Y1110,Y1197-EGFR = complex of EGF(971-1023), p-Y1016,Y1069,Y1092,Y1110,Y1197-EGFR (Egfr)
  p-Y1016,Y1069,Y1092,Y1110,Y1197-EGFR (Egfr): with O4'-phospho-L-tyrosine at 1016, O4'-phospho-L-tyrosine at 1069, O4'-phospho-L-tyrosine at 1092, O4'-phospho-L-tyrosine at 1110, O4'-phospho-L-tyrosine at 1197
References, PMID: 21376233, 7541030, 7542744

20. CBL ubiquitinates Sprouty
EGF-like ligands:p-6Y-EGFR:CBL:p-Y53/55-SPRY1/2 [plasma membrane] + ubiquitin [cytosol] → EGF-like ligands:p-6Y-EGFR:CBL:Ub-p-Y53/55-SPRY1/2 [plasma membrane]
Catalyst: EGF-like ligands:p-6Y-EGFR:CBL:p-Y53/55-SPRY1/2 [plasma membrane], ubiquitin-protein transferase activity (EC 6.3.2.19)
Where:
  EGF-like ligands:p-6Y-EGFR:CBL:p-Y53/55-SPRY1/2 = complex of Phospho-Sprouty, EGF-like ligands:p-6Y-EGFR:CBL
References, PMID: 12593796

21. Sprouty lures CBL away from EGFR
CBL + phospho-Spry2 {O4'-phospho-L-tyrosine at 55} → CBL:SPRY1/2
Location: cytosol
Where:
  CBL:SPRY1/2 = complex of CBL, SPRY1/2
References, PMID: 12593795, 12234920

22. CDC42:GTP binds CBL:Beta-Pix
CBL + Beta-Pix:CDC42:GTP → CBL:Beta-Pix:CDC42:GTP
Location: cytosol
Where:
  CBL:Beta-Pix:CDC42:GTP = complex of CBL, Beta-Pix:CDC42:GTP
References, PMID: 14505571

Genes (31): Areg, Arhgef7, Btc, Cbl, Cdc42, Egf, Egfr, Epgn, Epn1, Eps15, Eps15l1, Ereg, Grb2, Hbegf, Hgs, Ptpn12, Ptpn3, Ptprk, Rps27a, Sh3gl1, Sh3gl2, Sh3gl3, Sh3kbp1, Spry1, Spry2, Stam, Stam2, Tgfa, Uba52, Ubb, Ubc